Organism: Bradyrhizobium pachyrhizi. Proteins placed by automatic annotation (unreviewed entries).

Sub-pathway: 2-hydroxy-3-oxosuccinate from L-tartrate
Step 1 of 1: tartrate decarboxylase (EC 4.1.1.73); tartrate dehydrogenase (EC 1.1.1.93); D-malate dehydrogenase (decarboxylating) (EC 1.1.1.83). Genes: GPL21_31270 (A0A844STH3)
  (2R,3R)-tartrate + H(+) = (R)-glycerate + CO2 [RHEA:13317]
  (2R,3S)-tartrate + NAD(+) = 2-hydroxy-3-oxosuccinate + NADH + H(+) [RHEA:16457]
  (R)-malate + NAD(+) = pyruvate + CO2 + NADH [RHEA:18365]
  (2R,3R)-tartrate + NAD(+) = 2-hydroxy-3-oxosuccinate + NADH + H(+) [RHEA:15209]
  tartrate + NAD(+) = 2-hydroxy-3-oxosuccinate + NADH + H(+) [RHEA:18853]
Step 1 of 1: tartrate dehydrogenase (EC 1.1.1.93); D-malate dehydrogenase (decarboxylating) (EC 1.1.1.83); tartrate decarboxylase (EC 4.1.1.73). Genes: GPL21_35385 (A0A844T5L2)
  tartrate + NAD(+) = 2-hydroxy-3-oxosuccinate + NADH + H(+) [RHEA:18853]
  (2R,3S)-tartrate + NAD(+) = 2-hydroxy-3-oxosuccinate + NADH + H(+) [RHEA:16457]
  (R)-malate + NAD(+) = pyruvate + CO2 + NADH [RHEA:18365]
  (2R,3R)-tartrate + H(+) = (R)-glycerate + CO2 [RHEA:13317]
  (2R,3R)-tartrate + NAD(+) = 2-hydroxy-3-oxosuccinate + NADH + H(+) [RHEA:15209]

Pathway: tartrate degradation (carbohydrate acid metabolism) in Bradyrhizobium pachyrhizi.
